Organism: Chlorocebus sabaeus
Source: Rat Genome Database Pathway Ontology annotations
Evidence codes: ISO sequence orthology

Genes annotated directly (15):
- BOLA3 (bolA family member 3): ISO PMID:25245479
- FDX1 (ferredoxin 1): ISO PMID:25245479
- FDX2 (ferredoxin 2): ISO PMID:25245479
- FDXR (ferredoxin reductase): ISO PMID:25245479
- GLRX5 (glutaredoxin 5): ISO PMID:25245479
- HSCB: ISO PMID:25245479
- HSPA9 (heat shock protein family A (Hsp70) member 9): ISO PMID:25245479
- IBA57 (iron-sulfur cluster assembly factor IBA57): ISO PMID:25245479
- ISCA1 (iron-sulfur cluster assembly 1): ISO PMID:25245479
- ISCA2 (iron-sulfur cluster assembly 2): ISO PMID:25245479
- ISCU (iron-sulfur cluster assembly enzyme): ISO PMID:25245479
- LYRM4 (LYR motif containing 4): ISO PMID:25245479
- NFS1 (NFS1 cysteine desulfurase): ISO PMID:25245479
- NFU1 (NFU1 iron-sulfur cluster scaffold): ISO PMID:25245479
- NUBPL: ISO PMID:25245479

Pathway: mitochondrial iron-sulfur cluster protein biogenesis pathway
The mitochondrial pathway consists of the synthesis of [2Fe-2S] clusters on scaffold proteins, cluster transfer and formation of mitochondrial [2Fe-2S] proteins, and the synthesis of 4Fe-4S] clusters and the formation of [4Fe-4S] proteins. The first two steps are required for the mitochondrial export and the biogenesis of cytosolic and nuclear Fe-S proteins. This arm of the pathway is usually referred to as the 'core'.
Identifier: PW:0002635
Parent terms: is a iron-sulfur cluster protein biogenesis pathway
